Vocar.0022s0152 targets
Volvox carteri, PlantRegMap

Method: promoter scan with the factor's binding motif, no further support

Genes with the motif in their promoter (895):
Vocar.0042s0019, Vocar.0050s0055, Vocar.0042s0100, Vocar.0008s0454, Vocar.0034s0076, Vocar.0020s0076, Vocar.0022s0010, Vocar.0006s0421, Vocar.0006s0047, Vocar.0033s0092, Vocar.0011s0236, Vocar.0039s0041, Vocar.0004s0411, Vocar.0066s0017, Vocar.0007s0304, Vocar.0001s0856, Vocar.0024s0016, Vocar.0008s0096, Vocar.0005s0212, Vocar.0028s0105, Vocar.0001s0937, Vocar.0038s0041, Vocar.0036s0097, Vocar.0020s0193, Vocar.0064s0021,
Vocar.0008s0118, Vocar.0004s0143, Vocar.0007s0017, Vocar.0082s0008, Vocar.0034s0075, Vocar.0025s0084, Vocar.0022s0086, Vocar.0015s0195, Vocar.0001s0316, Vocar.0117s0001, Vocar.0006s0002, Vocar.0001s0840, Vocar.0380s0001, Vocar.0045s0044, Vocar.0013s0157, Vocar.0031s0095, Vocar.0011s0253, Vocar.0019s0171, Vocar.0023s0059, Vocar.0047s0008, Vocar.0052s0007, Vocar.0009s0246, Vocar.0004s0049, Vocar.0001s1745, Vocar.0001s0655,
Vocar.0008s0086, Vocar.0004s0249, Vocar.0029s0139, Vocar.0015s0199, Vocar.0053s0056, Vocar.0005s0484, Vocar.0001s1385, Vocar.0070s0009, Vocar.0004s0247, Vocar.0006s0307, Vocar.0034s0053, Vocar.0013s0140, Vocar.0023s0203, Vocar.0036s0095, Vocar.0011s0344, Vocar.0001s1101, Vocar.0023s0192, Vocar.0016s0168, Vocar.0009s0269, Vocar.0027s0104, Vocar.0001s1287, Vocar.0022s0083, Vocar.0005s0060, Vocar.0025s0093, Vocar.0004s0253,
Vocar.0012s0230, Vocar.0001s1768, Vocar.0002s0250, Vocar.0011s0122, Vocar.0264s0002, Vocar.0001s1719, Vocar.0035s0044, Vocar.0026s0097, Vocar.0001s0075, Vocar.0031s0078, Vocar.0008s0104, Vocar.0155s0002, Vocar.0034s0010, Vocar.0023s0176, Vocar.0022s0184, Vocar.0001s1628, Vocar.0008s0130, Vocar.0006s0202, Vocar.0020s0025, Vocar.0011s0004, Vocar.0005s0108, Vocar.0001s0825, Vocar.0021s0143, Vocar.0016s0309, Vocar.0011s0336,
Vocar.0018s0177, Vocar.0005s0352, Vocar.0005s0354, Vocar.0042s0055, Vocar.0002s0211, Vocar.0036s0046, Vocar.0014s0146, Vocar.0001s1103, Vocar.0064s0008, Vocar.0036s0133, Vocar.0001s1682, Vocar.0011s0032, Vocar.0004s0270, Vocar.0023s0210, Vocar.0019s0215, Vocar.0277s0002, Vocar.0008s0271, Vocar.0004s0528, Vocar.0028s0146, Vocar.0008s0157, Vocar.0038s0021, Vocar.0053s0069, Vocar.0013s0072, Vocar.0042s0037, Vocar.0026s0024,
Vocar.0012s0241, Vocar.0014s0075, Vocar.0015s0389, Vocar.0040s0108, Vocar.0062s0020, Vocar.0192s0001, Vocar.0048s0017, Vocar.0004s0111, Vocar.0002s0529, Vocar.0004s0033, Vocar.0028s0106, Vocar.0002s0399, Vocar.0001s0252, Vocar.0026s0045, Vocar.0024s0214, Vocar.0001s1097, Vocar.0024s0171, Vocar.0001s0575, Vocar.0020s0144, Vocar.0034s0110, Vocar.0009s0069, Vocar.0013s0183, Vocar.0001s0572, Vocar.0019s0176, Vocar.0001s0968,
Vocar.0014s0202, Vocar.0053s0066, Vocar.0008s0093, Vocar.0016s0228, Vocar.0012s0006, Vocar.0001s1312, Vocar.0005s0285, Vocar.0021s0161, Vocar.0013s0100, Vocar.0015s0319, Vocar.0001s0608, Vocar.0018s0227, Vocar.0026s0034, Vocar.0003s0229, Vocar.0155s0007, Vocar.0014s0269, Vocar.0001s1008, Vocar.0043s0075, Vocar.0044s0068, Vocar.0001s0756, Vocar.0004s0516, Vocar.0030s0059, Vocar.0048s0018, Vocar.0018s0232, Vocar.0045s0032,
Vocar.0009s0226, Vocar.0014s0181, Vocar.0001s0779, Vocar.0009s0304, Vocar.0048s0015, Vocar.0043s0028, Vocar.0005s0001, Vocar.0070s0014, Vocar.0252s0001, Vocar.0015s0281, Vocar.0033s0135, Vocar.0028s0068, Vocar.0001s0734, Vocar.0023s0220, Vocar.0005s0456, Vocar.0027s0067, Vocar.0001s0859, Vocar.0017s0137, Vocar.0064s0026, Vocar.0033s0072, Vocar.0032s0155, Vocar.0016s0248, Vocar.0034s0098, Vocar.0009s0012, Vocar.0047s0048,
Vocar.0011s0053, Vocar.0052s0041, Vocar.0015s0247, Vocar.0015s0267, Vocar.0017s0141, Vocar.0018s0030, Vocar.0040s0030, Vocar.0032s0012, Vocar.0004s0369, Vocar.0038s0023, Vocar.0017s0013, Vocar.0040s0018, Vocar.0058s0030, Vocar.0008s0024, Vocar.0011s0110, Vocar.0035s0120, Vocar.0004s0088, Vocar.0004s0333, Vocar.0019s0037, Vocar.0008s0144, Vocar.0026s0023, Vocar.0023s0061, Vocar.0015s0295, Vocar.0005s0124, Vocar.0986s0001,
Vocar.0073s0017, Vocar.0013s0098, Vocar.0001s1503, Vocar.0019s0105, Vocar.0065s0028, Vocar.0002s0006, Vocar.0091s0016, Vocar.0021s0144, Vocar.0004s0134, Vocar.0015s0089, Vocar.0014s0118, Vocar.0050s0070, Vocar.0030s0130, Vocar.0001s1086, Vocar.0001s0610, Vocar.0004s0157, Vocar.0001s0486, Vocar.0015s0330, Vocar.0043s0060, Vocar.0023s0057, Vocar.0001s0198, Vocar.0009s0095, Vocar.0003s0016, Vocar.0032s0053, Vocar.0001s1320,
Vocar.0030s0064, Vocar.0006s0251, Vocar.0006s0335, Vocar.0007s0142, Vocar.0045s0043, Vocar.0037s0084, Vocar.0020s0039, Vocar.0036s0061, Vocar.0013s0099, Vocar.0017s0038, Vocar.0034s0038, Vocar.0015s0022, Vocar.0022s0134, Vocar.0050s0037, Vocar.0008s0026, Vocar.0008s0216, Vocar.0042s0125, Vocar.0020s0130, Vocar.0021s0202, Vocar.0007s0093, Vocar.0037s0086, Vocar.0017s0046, Vocar.0007s0284, Vocar.0002s0161, Vocar.0001s1614,
Vocar.0007s0132, Vocar.0035s0077, Vocar.0025s0080, Vocar.0022s0013, Vocar.0013s0097, Vocar.0001s1290, Vocar.0017s0066, Vocar.0011s0229, Vocar.0007s0378, Vocar.0035s0033, Vocar.0015s0105, Vocar.0009s0183, Vocar.0067s0009, Vocar.0035s0051, Vocar.0042s0103, Vocar.0016s0016, Vocar.0001s0393, Vocar.0045s0037, Vocar.0032s0084, Vocar.0001s1298, Vocar.0036s0001, Vocar.0023s0127, Vocar.0048s0035, Vocar.0029s0147, Vocar.0015s0170,
Vocar.0019s0189, Vocar.0001s1334, Vocar.0032s0154, Vocar.0026s0025, Vocar.0002s0065, Vocar.0022s0171, Vocar.0025s0162, Vocar.0035s0084, Vocar.0001s1485, Vocar.0001s1788, Vocar.0003s0469, Vocar.0008s0235, Vocar.0002s0414, Vocar.0001s0875, Vocar.0016s0087, Vocar.0001s0149, Vocar.0001s1100, Vocar.0063s0039, Vocar.0059s0029, Vocar.0001s1798, Vocar.0026s0087, Vocar.0002s0028, Vocar.0006s0302, Vocar.0003s0447, Vocar.0026s0037,
Vocar.0001s0485, Vocar.0004s0498, Vocar.0040s0050, Vocar.0009s0222, Vocar.0052s0045, Vocar.0009s0046, Vocar.0011s0001, Vocar.0015s0391, Vocar.0065s0001, Vocar.0013s0228, Vocar.0022s0096, Vocar.0042s0066, Vocar.0001s1321, Vocar.0277s0001, Vocar.0067s0021, Vocar.0006s0162, Vocar.0020s0070, Vocar.0023s0093, Vocar.0002s0457, Vocar.0016s0004, Vocar.0028s0138, Vocar.0037s0075, Vocar.0036s0100, Vocar.0005s0246, Vocar.0009s0179,
Vocar.0001s1587, Vocar.0022s0078, Vocar.0028s0115, Vocar.0036s0032, Vocar.0002s0539, Vocar.0014s0106, Vocar.0017s0096, Vocar.0006s0426, Vocar.0007s0322, Vocar.0033s0087, Vocar.0277s0003, Vocar.0027s0037, Vocar.0005s0350, Vocar.0020s0163, Vocar.0022s0110, Vocar.0012s0163, Vocar.0016s0086, Vocar.0020s0079, Vocar.0001s0973, Vocar.0037s0145, Vocar.0001s1535, Vocar.0001s1674, Vocar.0007s0232, Vocar.0017s0048, Vocar.0011s0228,
Vocar.0005s0332, Vocar.0025s0201, Vocar.0002s0160, Vocar.0066s0002, Vocar.0040s0027, Vocar.0011s0301, Vocar.0005s0103, Vocar.0038s0019, Vocar.0003s0520, Vocar.0007s0285, Vocar.0030s0013, Vocar.0043s0019, Vocar.0017s0183, Vocar.0033s0183, Vocar.0017s0080, Vocar.0006s0468, Vocar.0009s0258, Vocar.0001s0461, Vocar.0043s0018, Vocar.0044s0040, Vocar.0007s0038, Vocar.0009s0154, Vocar.0017s0182, Vocar.0001s1665, Vocar.0028s0007,
Vocar.0006s0303, Vocar.0004s0424, Vocar.0033s0083, Vocar.0003s0445, Vocar.0004s0380, Vocar.0037s0146, Vocar.0003s0056, Vocar.0018s0103, Vocar.0003s0362, Vocar.0001s1226, Vocar.0009s0128, Vocar.0004s0042, Vocar.0011s0074, Vocar.0001s0780, Vocar.0013s0009, Vocar.0004s0263, Vocar.0041s0053, Vocar.0001s1723, Vocar.0019s0148, Vocar.0020s0075, Vocar.0016s0033, Vocar.0056s0005, Vocar.0018s0182, Vocar.0044s0017, Vocar.0003s0276,
Vocar.0007s0266, Vocar.0016s0208, Vocar.0006s0358, Vocar.0155s0006, Vocar.0001s0877, Vocar.0001s1513, Vocar.0014s0174, Vocar.0029s0072, Vocar.0001s1511, Vocar.0024s0146, Vocar.0001s1729, Vocar.0015s0224, Vocar.0004s0311, Vocar.0001s0018, Vocar.0031s0001, Vocar.0033s0101, Vocar.0008s0134, Vocar.0008s0253, Vocar.0022s0068, Vocar.0008s0036, Vocar.0002s0509, Vocar.0030s0131, Vocar.0001s1774, Vocar.0064s0004, Vocar.0003s0128,
Vocar.0019s0136, Vocar.0043s0061, Vocar.0021s0050, Vocar.0007s0198, Vocar.0036s0118, Vocar.0026s0179, Vocar.0044s0074, Vocar.0017s0193, Vocar.0064s0019, Vocar.0076s0007, Vocar.0039s0087, Vocar.0020s0192, Vocar.0013s0101, Vocar.0001s1627, Vocar.0001s0666, Vocar.0012s0300, Vocar.0013s0102, Vocar.0019s0244, Vocar.0001s1521, Vocar.0006s0001, Vocar.0011s0158, Vocar.0007s0018, Vocar.0015s0196, Vocar.0013s0067, Vocar.0007s0092,
Vocar.0026s0069, Vocar.0023s0121, Vocar.0025s0017, Vocar.0011s0306, Vocar.0008s0268, Vocar.0001s0076, Vocar.0005s0013, Vocar.0045s0064, Vocar.0026s0180, Vocar.0006s0427, Vocar.0003s0288, Vocar.0005s0154, Vocar.0069s0007, Vocar.0054s0021, Vocar.0003s0017, Vocar.0055s0042, Vocar.0056s0029, Vocar.0002s0258, Vocar.0002s0005, Vocar.0074s0015, Vocar.0057s0051, Vocar.0075s0001, Vocar.0007s0311, Vocar.0004s0366, Vocar.0019s0012,
Vocar.0047s0006, Vocar.0023s0130, Vocar.0023s0136, Vocar.0044s0057, Vocar.0024s0229, Vocar.0002s0075, Vocar.0007s0394, Vocar.0007s0263, Vocar.0021s0065, Vocar.0001s0199, Vocar.0001s1300, Vocar.0022s0141, Vocar.0023s0185, Vocar.0014s0032, Vocar.0003s0519, Vocar.0046s0053, Vocar.0039s0050, Vocar.0003s0012, Vocar.0038s0024, Vocar.0002s0522, Vocar.0013s0077, Vocar.0005s0157, Vocar.0018s0054, Vocar.0017s0011, Vocar.0004s0133,
Vocar.0007s0351, Vocar.0007s0463, Vocar.0012s0155, Vocar.0007s0043, Vocar.0015s0013, Vocar.0001s1696, Vocar.0001s0026, Vocar.0005s0410, Vocar.0002s0583, Vocar.0009s0200, Vocar.0003s0443, Vocar.0036s0049, Vocar.0006s0156, Vocar.0055s0037, Vocar.0097s0013, Vocar.0017s0079, Vocar.0003s0393, Vocar.0001s0865, Vocar.0001s1474, Vocar.0050s0032, Vocar.0018s0195, Vocar.0024s0206, Vocar.0002s0458, Vocar.0001s1663, Vocar.0007s0091,
Vocar.0028s0024, Vocar.0025s0192, Vocar.0008s0008, Vocar.0014s0213, Vocar.0009s0079, Vocar.0001s0660, Vocar.0082s0006, Vocar.0001s1664, Vocar.0034s0057, Vocar.0014s0012, Vocar.0001s1790, Vocar.0024s0156, Vocar.0006s0163, Vocar.0022s0012, Vocar.0023s0028, Vocar.0007s0135, Vocar.0034s0099, Vocar.0011s0267, Vocar.0007s0066, Vocar.0017s0190, Vocar.0016s0261, Vocar.0004s0294, Vocar.0012s0069, Vocar.0083s0014, Vocar.0028s0171,
Vocar.0003s0230, Vocar.0011s0030, Vocar.0013s0197, Vocar.0029s0050, Vocar.0008s0108, Vocar.0004s0177, Vocar.0023s0223, Vocar.0007s0021, Vocar.0030s0001, Vocar.0054s0033, Vocar.0016s0062, Vocar.0041s0074, Vocar.0026s0149, Vocar.0005s0482, Vocar.0008s0055, Vocar.0015s0061, Vocar.0117s0002, Vocar.0011s0241, Vocar.0008s0029, Vocar.0041s0079, Vocar.0032s0040, Vocar.0002s0482, Vocar.0056s0015, Vocar.0012s0021, Vocar.0001s1399,
Vocar.0001s1747, Vocar.0044s0053, Vocar.0002s0150, Vocar.0032s0052, Vocar.0009s0116, Vocar.0827s0001, Vocar.0005s0151, Vocar.0029s0138, Vocar.0008s0168, Vocar.0287s0001, Vocar.0041s0090, Vocar.0039s0009, Vocar.0006s0133, Vocar.0009s0193, Vocar.0001s1102, Vocar.0004s0035, Vocar.0008s0273, Vocar.0001s0462, Vocar.0064s0028, Vocar.0015s0035, Vocar.0002s0109, Vocar.0002s0067, Vocar.0036s0131, Vocar.0013s0135, Vocar.0006s0051,
Vocar.0038s0016, Vocar.0019s0018, Vocar.0008s0319, Vocar.0002s0191, Vocar.0006s0395, Vocar.0006s0310, Vocar.0011s0252, Vocar.0002s0207, Vocar.0007s0303, Vocar.0003s0181, Vocar.0001s0757, Vocar.0006s0143, Vocar.0005s0369, Vocar.0005s0288, Vocar.0009s0005, Vocar.0006s0227, Vocar.0015s0320, Vocar.0035s0049, Vocar.0001s0450, Vocar.0002s0315, Vocar.0001s1164, Vocar.0041s0058, Vocar.0001s1483, Vocar.0006s0298, Vocar.0029s0021,
Vocar.0001s0800, Vocar.0014s0287, Vocar.0018s0035, Vocar.0001s0376, Vocar.0026s0026, Vocar.0059s0048, Vocar.0037s0080, Vocar.0005s0493, Vocar.0001s1573, Vocar.0003s0419, Vocar.0041s0060, Vocar.0016s0175, Vocar.0086s0002, Vocar.0033s0004, Vocar.0047s0002, Vocar.0030s0045, Vocar.0014s0121, Vocar.0024s0252, Vocar.0027s0167, Vocar.0155s0005, Vocar.0041s0081, Vocar.0026s0054, Vocar.0034s0037, Vocar.0003s0188, Vocar.0030s0159,
Vocar.0014s0277, Vocar.0054s0022, Vocar.0001s0976, Vocar.0029s0125, Vocar.0005s0353, Vocar.0007s0421, Vocar.0013s0124, Vocar.0001s1251, Vocar.0039s0040, Vocar.0011s0258, Vocar.0004s0467, Vocar.0011s0243, Vocar.0025s0193, Vocar.0026s0120, Vocar.0019s0175, Vocar.0026s0182, Vocar.0005s0247, Vocar.0073s0031, Vocar.0012s0098, Vocar.0001s0469, Vocar.0009s0127, Vocar.0012s0307, Vocar.0005s0402, Vocar.0018s0190, Vocar.0020s0048,
Vocar.0008s0318, Vocar.0022s0011, Vocar.0022s0174, Vocar.0081s0003, Vocar.0006s0129, Vocar.0078s0017, Vocar.0052s0033, Vocar.0006s0081, Vocar.0014s0271, Vocar.0021s0079, Vocar.0022s0009, Vocar.0035s0059, Vocar.0057s0005, Vocar.0001s1735, Vocar.0001s1105, Vocar.0006s0222, Vocar.0007s0320, Vocar.0018s0082, Vocar.0029s0027, Vocar.0033s0010, Vocar.0046s0022, Vocar.0024s0029, Vocar.0007s0393, Vocar.0022s0118, Vocar.0001s1145,
Vocar.0037s0156, Vocar.0023s0184, Vocar.0005s0289, Vocar.0034s0001, Vocar.0054s0010, Vocar.0001s1301, Vocar.0002s0519, Vocar.0039s0023, Vocar.0097s0005, Vocar.0005s0503, Vocar.0001s1064, Vocar.0008s0132, Vocar.0026s0006, Vocar.0006s0092, Vocar.0078s0007, Vocar.0124s0001, Vocar.0012s0207, Vocar.0057s0006, Vocar.0023s0070, Vocar.0008s0390, Vocar.0022s0014, Vocar.0026s0014, Vocar.0048s0021, Vocar.0048s0049, Vocar.0008s0281,
Vocar.0022s0051, Vocar.0008s0250, Vocar.0019s0186, Vocar.0001s0568, Vocar.0026s0033, Vocar.0003s0144, Vocar.0029s0155, Vocar.0001s0789, Vocar.0023s0222, Vocar.0016s0288, Vocar.0155s0001, Vocar.0011s0354, Vocar.0053s0051, Vocar.0001s0425, Vocar.0023s0198, Vocar.0019s0180, Vocar.0033s0166, Vocar.0008s0453, Vocar.0027s0111, Vocar.0013s0294, Vocar.0002s0149, Vocar.0002s0599, Vocar.0003s0027, Vocar.0009s0090, Vocar.0083s0017,
Vocar.0008s0215, Vocar.0011s0062, Vocar.0008s0197, Vocar.0039s0091, Vocar.0002s0062, Vocar.0041s0005, Vocar.0007s0124, Vocar.0001s1386, Vocar.0058s0011, Vocar.0013s0096, Vocar.0013s0273, Vocar.0001s1250, Vocar.0026s0117, Vocar.0063s0047, Vocar.0005s0038, Vocar.0002s0409, Vocar.0002s0245, Vocar.0034s0097, Vocar.0007s0064, Vocar.0003s0284, Vocar.0020s0183, Vocar.0001s0934, Vocar.0007s0329, Vocar.0003s0046, Vocar.0007s0015,
Vocar.0024s0149, Vocar.0005s0384, Vocar.0011s0072, Vocar.0008s0241, Vocar.0031s0019, Vocar.0004s0273, Vocar.0017s0082, Vocar.0005s0173, Vocar.0155s0003, Vocar.0001s0303, Vocar.0004s0219, Vocar.0003s0253, Vocar.0042s0116, Vocar.0071s0023, Vocar.0006s0030, Vocar.0038s0015, Vocar.0016s0295, Vocar.0018s0260, Vocar.0021s0036, Vocar.0029s0069, Vocar.0009s0197, Vocar.0001s0611, Vocar.0056s0025, Vocar.0001s0573, Vocar.0002s0513,
Vocar.0012s0153, Vocar.0006s0225, Vocar.0003s0418, Vocar.0015s0062, Vocar.0042s0112, Vocar.0034s0093, Vocar.0036s0037, Vocar.0001s1715, Vocar.0009s0114, Vocar.0008s0455, Vocar.0041s0031, Vocar.0003s0153, Vocar.0058s0002, Vocar.0015s0336, Vocar.0001s1104, Vocar.0070s0035, Vocar.0015s0265, Vocar.0021s0031, Vocar.0042s0098, Vocar.0031s0010, Vocar.0013s0029, Vocar.0001s0158, Vocar.0020s0164, Vocar.0005s0295, Vocar.0001s1505,
Vocar.0001s1127, Vocar.0033s0005, Vocar.0004s0421, Vocar.0013s0182, Vocar.0002s0198, Vocar.0004s0377, Vocar.0001s0297, Vocar.0053s0008, Vocar.0013s0219, Vocar.0041s0092, Vocar.0021s0159, Vocar.0034s0027, Vocar.0019s0001, Vocar.0033s0182, Vocar.0053s0010, Vocar.0067s0017, Vocar.0002s0645, Vocar.0054s0039, Vocar.0056s0001, Vocar.0007s0302, Vocar.0014s0139, Vocar.0001s0790, Vocar.0029s0163, Vocar.0008s0170, Vocar.0002s0208,
Vocar.0155s0004, Vocar.0001s1375, Vocar.0002s0247, Vocar.0001s0532, Vocar.0020s0123, Vocar.0042s0070, Vocar.0002s0140, Vocar.0015s0205, Vocar.0022s0217, Vocar.0024s0084, Vocar.0026s0095, Vocar.0016s0014, Vocar.0016s0058, Vocar.0047s0049, Vocar.0019s0036, Vocar.0007s0385, Vocar.0023s0066, Vocar.0003s0130, Vocar.0004s0444, Vocar.0035s0096
